Organism: Streptomyces mobaraensis. Proteins placed by automatic annotation (unreviewed entries).

Member. Genes: hypF (FRZ00_31795, A0A5N5VYE1)
  C-terminal L-cysteinyl-[HypE protein] + carbamoyl phosphate + ATP + H2O = C-terminal S-carboxamide-L-cysteinyl-[HypE protein] + AMP + phosphate + diphosphate + H(+) [RHEA:55636]

Pathway: [NiFe] hydrogenase maturation (protein modification) in Streptomyces mobaraensis.
